Propanoate metabolism - Desulfomonile tiedjei
KEGG pathway dti00640
Organism: Desulfomonile tiedjei (Prokaryotes > Bacteria > Thermodesulfobacteriota > Desulfomonile)
The steps and any description are KEGG's general ones. This genome's genes are matched to them by orthology.
Class: Metabolism > Carbohydrate metabolism

Propanoyl-CoA metabolism, propanoyl-CoA => succinyl-CoA (module M00741, complete in this genome)
Step 1: Propanoyl-CoA => (S)-Methylmalonyl-CoA. ATP + Propanoyl-CoA + HCO3- <=> ADP + Orthophosphate + (S)-Methylmalonyl-CoA (R01859, EC 6.4.1.3). Catalysed by propionyl-CoA carboxylase alpha subunit: Desti_3940; propionyl-CoA carboxylase beta subunit: Desti_3941, Desti_4049.
Step 2: (S)-Methylmalonyl-CoA <=> (R)-Methylmalonyl-CoA. (R)-Methylmalonyl-CoA <=> (S)-Methylmalonyl-CoA (R02765, EC 5.1.99.1). Catalysed by methylmalonyl-CoA/ethylmalonyl-CoA epimerase: Desti_1826, Desti_2972, Desti_3852.
Step 3: (R)-Methylmalonyl-CoA <=> Succinyl-CoA (R00833, EC 5.4.99.2). Catalysed by methylmalonyl-CoA mutase, N-terminal domain: Desti_1833, Desti_2975; methylmalonyl-CoA mutase, C-terminal domain: Desti_1832, Desti_4050.

Further reactions
* Propenoyl-CoA <=> 3-Hydroxypropionyl-CoA. 3-Hydroxypropionyl-CoA <=> Propenoyl-CoA + H2O (R03045, EC 4.2.1.17). Catalysed by 3-hydroxyacyl-CoA dehydrogenase / enoyl-CoA hydratase / 3-hydroxybutyryl-CoA epimerase: Desti_1578.
* 3-Oxopropanoate => Acetyl-CoA. 3-Oxopropanoate + CoA + NAD+ <=> Acetyl-CoA + CO2 + NADH + H+ (R00705, EC 1.2.1.18, 1.2.1.27). Catalysed by malonate-semialdehyde dehydrogenase (acetylating) / methylmalonate-semialdehyde dehydrogenase: Desti_0413, Desti_5357.
* 3-Oxopropanoate => Acetyl-CoA. 3-Oxopropanoate + CoA + NADP+ <=> Acetyl-CoA + CO2 + NADPH + H+ (R00706, EC 1.2.1.18). Catalysed by malonate-semialdehyde dehydrogenase (acetylating) / methylmalonate-semialdehyde dehydrogenase: Desti_0413, Desti_5357.
* Oxaloacetate + Propanoyl-CoA <=> 2-Methylcitrate. 2-Methylcitrate + CoA <=> Propanoyl-CoA + Oxaloacetate + H2O (R00931, EC 2.3.3.5). Catalysed by 2-methylcitrate synthase: Desti_2613.
* 2-Methylcitrate => (Z)-But-2-ene-1,2,3-tricarboxylate. 2-Methylcitrate <=> (Z)-But-2-ene-1,2,3-tricarboxylate + H2O (R04424, EC 4.2.1.79). Catalysed by 2-methylcitrate dehydratase: Desti_4797.
* Propanoyl-CoA <=> Propionyladenylate. Propionyladenylate + CoA <=> AMP + Propanoyl-CoA (R00926, EC 6.2.1.1, 6.2.1.17). Catalysed by acetyl-CoA synthetase: Desti_0219, Desti_2341, Desti_2345, Desti_2348, Desti_4164; propionyl-CoA synthetase: Desti_2340.
* Propionyladenylate <=> Propanoate. ATP + Propanoate <=> Diphosphate + Propionyladenylate (R01354, EC 6.2.1.1, 6.2.1.17). Catalysed by acetyl-CoA synthetase: Desti_0219, Desti_2341, Desti_2345, Desti_2348, Desti_4164; propionyl-CoA synthetase: Desti_2340.
* Propanoate <=> Propanoyl-CoA. ATP + Propanoate + CoA <=> ADP + Orthophosphate + Propanoyl-CoA (R00920, EC 6.2.1.13). Catalysed by acetate---CoA ligase (ADP-forming) subunit alpha: Desti_1546, Desti_1682.
* Propanoyl-CoA => 2-Oxobutanoate. 2 Oxidized ferredoxin + 2-Oxobutanoate + CoA <=> 2 Reduced ferredoxin + Propanoyl-CoA + CO2 + 2 H+ (R01199, EC 1.2.7.1). Catalysed by pyruvate ferredoxin oxidoreductase alpha subunit: Desti_2541, Desti_5625; pyruvate ferredoxin oxidoreductase beta subunit: Desti_2540, Desti_5626; pyruvate ferredoxin oxidoreductase delta subunit: Desti_2542, Desti_5624; pyruvate ferredoxin oxidoreductase gamma subunit: Desti_2543, Desti_5623.
* Propanoyl phosphate <=> Propanoyl-CoA. Propanoyl-CoA + Orthophosphate <=> Propanoyl phosphate + CoA (R00921, EC 2.3.1.8). Catalysed by phosphate acetyltransferase: Desti_5202; phosphate acetyltransferase: Desti_4396, Desti_5569.
* Enzyme N6-(dihydrolipoyl)lysine => Enzyme N6-(lipoyl)lysine. Enzyme N6-(dihydrolipoyl)lysine + NAD+ <=> Enzyme N6-(lipoyl)lysine + NADH + H+ (R07618, EC 1.8.1.4). Catalysed by dihydrolipoyl dehydrogenase: Desti_0240, Desti_0755, Desti_1340.
* Propanoate <=> Propanoyl phosphate. ATP + Propanoate <=> ADP + Propanoyl phosphate (R01353, EC 2.7.2.1). Catalysed by acetate kinase: Desti_2532, Desti_4395, Desti_5570.
* Propenoyl-CoA => Propanoyl-CoA. Propanoyl-CoA + NADP+ <=> Propenoyl-CoA + NADPH + H+ (R00919, EC 1.3.1.-). Catalysed by acrylyl-CoA reductase (NADPH): Desti_4838.
* beta-Alanine <=> 3-Oxopropanoate. beta-Alanine + 2-Oxoglutarate <=> 3-Oxopropanoate + L-Glutamate (R00908, EC 2.6.1.19). Catalysed by 4-aminobutyrate aminotransferase / (S)-3-amino-2-methylpropionate transaminase / 5-aminovalerate transaminase: Desti_2123.
* Acetyl-CoA => Malonyl-CoA. ATP + Acetyl-CoA + HCO3- <=> ADP + Orthophosphate + Malonyl-CoA (R00742, EC 6.4.1.2). Catalysed by acetyl-CoA carboxylase, biotin carboxylase subunit: Desti_2119.
* (S)-Methylmalonyl-CoA => Propanoyl-CoA. (S)-Methylmalonyl-CoA <=> Propanoyl-CoA + CO2 (R00923, EC 4.1.1.-). Catalysed by methylmalonyl-CoA decarboxylase: Desti_3674.
* (S)-Methylmalonate semialdehyde => Propanoyl-CoA. (S)-Methylmalonate semialdehyde + CoA + NAD+ <=> Propanoyl-CoA + CO2 + NADH + H+ (R00935, EC 1.2.1.27). Catalysed by malonate-semialdehyde dehydrogenase (acetylating) / methylmalonate-semialdehyde dehydrogenase: Desti_0413, Desti_5357.
* Succinate <=> Succinyl-CoA. ATP + Succinate + CoA <=> ADP + Orthophosphate + Succinyl-CoA (R00405, EC 6.2.1.5). Catalysed by succinyl-CoA synthetase alpha subunit: Desti_4048; succinyl-CoA synthetase beta subunit: Desti_4047.
* 2-Hydroxybutanoic acid <=> 2-Oxobutanoate. 2-Hydroxybutanoic acid + NAD+ <=> 2-Oxobutanoate + NADH + H+ (R01000, EC 1.1.1.27). Catalysed by L-lactate dehydrogenase: Desti_3970.

Modules complete in this genome
* Propanoyl-CoA metabolism, propanoyl-CoA => succinyl-CoA (M00741)
